One subsystem of Aliivibrio_sp__A16_bc60__testmultiplegenomes_RAST_fbamodel_SEED_model (TheMEMOLab/SalmonMicrobialGenomeAtlas_SMGA), a genome-scale metabolic model of Aliivibrio sp.: 7 reactions and 5 genes.
The model file names no subsystems; reactions are grouped by the subsystem or pathway that their identifiers have in BiGG, VMH, KEGG or MetaCyc, so a group may be only a fragment of its pathway.

reaction | equation | compartment | EC | gene rule | PMID
UDP-N-acetylmuramoyl-L-alanyl-D-glutamyl-L-lysine:alanyl-D-alanine | ATP + Ala-Ala + UDP-N-acetylmuramoyl-L-alanyl-gamma-D-glutamyl-L-lysine → ADP + Phosphate + H+ + UDPMurAc(oyl-L-Ala-D-gamma-Glu-L-Lys-D-Ala-D-Ala) | cytosol_0 | 6.3.2.10 | Aliivibrio_sp._A16_bc60__testmultiplegenomes.RAST.CDS.989 | -
UDPMurAcoyl L Ala D gamma Glu L Lys D Ala D Ala undecaprenyl phosphate phospho N acetylmuramoyl pentapeptide transferase | Undecaprenylphosphate + UDPMurAc(oyl-L-Ala-D-gamma-Glu-L-Lys-D-Ala-D-Ala) ⇌ UMP + MurAc(oyl-L-Ala-D-gamma-Glu-L-Lys-D-Ala-D-Ala)-diphospho- undecaprenol | cytosol_0 | 2.7.8.13 | Aliivibrio_sp._A16_bc60__testmultiplegenomes.RAST.CDS.990 | -
UDP N acetylmuramoyl L alanyl gamma D glutamyl meso 2 6 diaminopimeloyl D alanyl D alanine undecaprenyl phosphate phospho N acetylmuramoyl pentapeptide transferase | Undecaprenylphosphate + UDP-N-acetylmuramoyl-L-alanyl-D-glutamyl-6-carboxy-L-lysyl-D-alanyl- D-alanine ⇌ UMP + Undecaprenyl-diphospho-N-acetylmuramoyl-L-alanyl-D-glutamyl-meso-2-6-diaminopimeloyl-D-alanyl-D-alanine | cytosol_0 | 2.7.8.13 | Aliivibrio_sp._A16_bc60__testmultiplegenomes.RAST.CDS.990 | -
UDP N acetyl D glucosamine undecaprenyl diphospho N acetylmuramoyl L alanyl gamma D glutamyl meso 2 6 diaminopimeloyl D alanyl D alanine 4 beta N acetylglucosaminlytransferase | UDP-N-acetylglucosamine + Undecaprenyl-diphospho-N-acetylmuramoyl-L-alanyl-D-glutamyl-meso-2-6-diaminopimeloyl-D-alanyl-D-alanine ⇌ UDP + Undecaprenyl-diphospho-N-acetylmuramoyl--N-acetylglucosamine-L-ala-D-glu-meso-2-6-diaminopimeloyl-D-ala-D-ala | cytosol_0 | 2.4.1.227 | Aliivibrio_sp._A16_bc60__testmultiplegenomes.RAST.CDS.993 | -
UDP N acetyl D glucosamine N acetyl alpha D muramyloyl L Ala gamma D Glu L Lys D Ala D Ala diphosphoundecaprenol 4 beta N acetylglucosaminlytransferase | UDP-N-acetylglucosamine + MurAc(oyl-L-Ala-D-gamma-Glu-L-Lys-D-Ala-D-Ala)-diphospho- undecaprenol ⇌ UDP + Undecaprenyl-diphospho-N-acetylmuramoyl-(N-acetylglucosamine)-L-alanyl-gamma-D-glutamyl-L-lysyl-D-alanyl-D-alanine | cytosol_0 | 2.4.1.227 | Aliivibrio_sp._A16_bc60__testmultiplegenomes.RAST.CDS.993 | -
Undecaprenyl diphospho N acetylmuramoyl N acetylglucosamine L alanyl gamma D glutamyl L lysyl D alanyl D alanine ammonia ligase ADP forming | ATP + NH3 + Undecaprenyl-diphospho-N-acetylmuramoyl-(N-acetylglucosamine)-L-alanyl-gamma-D-glutamyl-L-lysyl-D-alanyl-D-alanine → ADP + Phosphate + H+ + Undecaprenyl-diphospho-N-acetylmuramoyl-(N-acetylglucosamine)-L-alanyl-D-isoglutaminyl-L-lysyl-D-alanyl-D-alanine | cytosol_0 | 6.3.5.- | Aliivibrio_sp._A16_bc60__testmultiplegenomes.RAST.CDS.705 | -
Undecaprenyl-diphosphate phosphohydrolase | H2O + Bactoprenyl diphosphate → Phosphate + 2 H+ + Undecaprenylphosphate | cytosol_0 | 3.6.1.27 | Aliivibrio_sp._A16_bc60__testmultiplegenomes.RAST.CDS.282 | -

Subsystem: Peptidoglycan biosynthesis